# Non-homologous end-joining - Spathaspora passalidarum
KEGG pathway spaa03450
Organism: Spathaspora passalidarum (Eukaryotes > Fungi > Ascomycetes > Pichiomycetes)
The steps and any description are KEGG's general ones. This genome's genes are matched to them by orthology.
Class: Genetic Information Processing > Replication and repair

Genes
* SPAPADRAFT_138036: hypothetical protein [K10884]
* SPAPADRAFT_134615: hypothetical protein [K10885]
* SPAPADRAFT_151563: dsDNA break repair ligase [K10777; EC 6.5.1.1]
* SPAPADRAFT_67510: hypothetical protein [K10866; EC 3.6.-.-]
* SPAPADRAFT_144348: hypothetical protein [K10865]
* SPAPADRAFT_148774: hypothetical protein [K04799; EC 3.1.-.-]
